Cholesterol metabolism in Drosophila mojavensis

Class: Steroid metabolism. Proteins placed by automatic annotation (unreviewed entries).

Member: adrenodoxin-NADP(+) reductase (EC 1.18.1.6). Genes: Dmoj\GI19640 (Dmoj_GI19640, B4KRQ8)
  2 reduced [adrenodoxin] + NADP(+) + H(+) = 2 oxidized [adrenodoxin] + NADPH [RHEA:42312]
